Organism: Pisum sativum
Source: MapMan bin assignment (PLAZA 5.0)

Genes assigned to this bin (2):
- Psat7g035800
- Psat2g181960

MapMan bin: RNA biosynthesis > RNA polymerase II-dependent transcription > transcription initiation > TFIIe basal transcription factor heterodimer > subunit beta
Identifier: 15.3.3.3.2
Parent bin: RNA biosynthesis > RNA polymerase II-dependent transcription > transcription initiation > TFIIe basal transcription factor heterodimer
